Pentose phosphate pathway in Natronococcus occultus SP4

Class: Carbohydrate degradation. Proteins placed by automatic annotation (unreviewed entries).

Sub-pathway: D-ribose 5-phosphate from D-ribulose 5-phosphate (non-oxidative stage)
Step 1 of 1: ribose-5-phosphate isomerase (EC 5.3.1.6). Genes: rpiA (Natoc_4054, L0K400)
  aldehydo-D-ribose 5-phosphate = D-ribulose 5-phosphate [RHEA:14657]

Sub-pathway: D-ribulose 5-phosphate from D-glucose 6-phosphate (oxidative stage)
Step 1 of 3: glucose-6-phosphate dehydrogenase [NAD(P)(+)] (EC 1.1.1.363). Genes: Natoc_0279 (L0JT12)
  D-glucose 6-phosphate + NAD(+) = 6-phospho-D-glucono-1,5-lactone + NADH + H(+) [RHEA:38215]

Not placed at a step:
Member: phosphogluconate dehydrogenase (NAD(+)-dependent, decarboxylating) (EC 1.1.1.343). Genes: Natoc_2301 (L0JYE3)
  6-phospho-D-gluconate + NAD(+) = D-ribulose 5-phosphate + CO2 + NADH [RHEA:33023]
